Citrate cycle (TCA cycle) in unclassified Roseburia (metagenomic species pangenome msp_0440)
Subsystem of Gut microbiome atlas model msp_0440, a genome-scale metabolic model of unclassified Roseburia (metagenomic species pangenome msp_0440). It holds 9 reactions.
The model file names no subsystems; reactions are grouped by the subsystem or pathway that their identifiers have in BiGG, VMH, KEGG or MetaCyc, so a group may be only a fragment of its pathway.

1. Oxalosuccinate:NADP+ oxidoreductase (decarboxylating), EC 1.1.1.42
   H+ + Oxalosuccinate => CO2 + 2-Oxoglutarate  (cytosol)

2. 2-oxoglutarate:ferredoxin oxidoreductase (decarboxylating), EC 1.2.7.3
   CoA + 2-Oxoglutarate + 2 Oxidizedferredoxin => CO2 + 2 H+ + Succinyl-CoA + 2 Reducedferredoxin  (cytosol)

3. Pyruvate:carbon-dioxide ligase (ADP-forming), EC 6.4.1.1
   ATP + Pyruvate + H2CO3 <=> ADP + Phosphate + Oxaloacetate + H+  (cytosol)

4. Citrate oxaloacetate-lyase ((pro-3S)-CH2COO- -> acetyl-CoA), EC 2.3.3.1, 2.3.3.3, 4.1.3.7
   H2O + Acetyl-CoA + Oxaloacetate => CoA + H+ + Citrate  (cytosol)

5. citrate hydro-lyase, EC 4.2.1.3, 4.2.1.4
   Citrate <=> H2O + cis-Aconitate  (cytosol)

6. isocitrate hydro-lyase, EC 4.2.1.3
   Isocitrate <=> H2O + cis-Aconitate  (cytosol)

7. (S)-Malate hydro-lyase, EC 4.2.1.2
   L-Malate <=> H2O + Fumarate  (cytosol)

8. Succinate:ubiquinone oxidoreductase, EC 1.3.5.1
   Succinate + Q <=> Fumarate + QH2  (cytosol)

9. Isocitrate:NADP+ oxidoreductase (decarboxylating), EC 1.1.1.42
   NADPH + H+ + Oxalosuccinate => NADP + Isocitrate  (cytosol)